Organism: Palleronia sediminis. Proteins placed by automatic annotation (unreviewed entries).

Sub-pathway: CoA from (R)-pantothenate
Step 1 of 5: pantothenate kinase (EC 2.7.1.33). Genes: coaX (E2L08_01825, A0A4V3BAT0)
  (R)-pantothenate + ATP = (R)-4'-phosphopantothenate + ADP + H(+) [RHEA:16373]
Step 3 of 5: phosphopantothenoylcysteine decarboxylase (EC 4.1.1.36); phosphopantothenate--cysteine ligase (CTP) (EC 6.3.2.5). Genes: coaBC (E2L08_04635, A0A4R6AFY7)
  N-[(R)-4-phosphopantothenoyl]-L-cysteine + H(+) = (R)-4'-phosphopantetheine + CO2 [RHEA:16793]
  (R)-4'-phosphopantothenate + L-cysteine + CTP = N-[(R)-4-phosphopantothenoyl]-L-cysteine + CMP + diphosphate + H(+) [RHEA:19397]
Step 4 of 5: pantetheine-phosphate adenylyltransferase (EC 2.7.7.3). Genes: coaD (E2L08_09190, A0A4R6ADJ3)
  (R)-4'-phosphopantetheine + ATP + H(+) = 3'-dephospho-CoA + diphosphate [RHEA:19801]
Step 5 of 5: dephospho-CoA kinase (EC 2.7.1.24). Genes: coaE (E2L08_11535, A0A4R6AAN3)
  3'-dephospho-CoA + ATP = ADP + CoA + H(+) [RHEA:18245]

Pathway: coenzyme A biosynthesis (cofactor biosynthesis) in Palleronia sediminis.
